MapMan bin: Chromatin organisation > organelle machinery > plastid nucleoid-associated activities
Species: Manihot esculenta
Database: MapMan bin assignment (MapMan store resource 540)
Identifier: 12.7.2
Parent bin: Chromatin organisation > organelle machinery
Child terms with annotated genes: Chromatin organisation > organelle machinery > plastid nucleoid-associated activities > DNA-binding factor (PEND) (2); Chromatin organisation > organelle machinery > plastid nucleoid-associated activities > regulatory protein (TCP34) (1)

Chromatin organisation > organelle machinery > plastid nucleoid-associated activities > DNA-binding factor (PEND) (2):
- LOC110623961 (uncharacterized LOC110623961)
- LOC110619715 (uncharacterized LOC110619715)

Chromatin organisation > organelle machinery > plastid nucleoid-associated activities > regulatory protein (TCP34) (1):
LOC110630097
